Gut microbiome atlas model msp_1267: Transport
Organism: unclassified Ruminococcaceae (metagenomic species pangenome msp_1267)
153 reactions.
The model file names no subsystems; reactions are grouped by the subsystem or pathway that their identifiers have in BiGG, VMH, KEGG or MetaCyc, so a group may be only a fragment of its pathway.

reaction | equation | compartment | EC | gene rule | PMID
t_Cl | Cl- [boundary] <=> Cl- [cytosol] | several | - | - | -
t_Sulfate | Sulfate [boundary] <=> Sulfate [cytosol] | several | - | - | -
t_Cu2+ | Cu2+ [boundary] <=> Cu2+ [cytosol] | several | - | - | -
t_Mg | Mg [boundary] <=> Mg [cytosol] | several | - | - | -
t_Ca2+ | Ca2+ [boundary] <=> Ca2+ [cytosol] | several | - | - | -
t_NH3 | NH3 [boundary] <=> NH3 [cytosol] | several | - | - | -
t_H2O | H2O [boundary] <=> H2O [cytosol] | several | - | - | -
t_Biomass | Biomass [boundary] <=> Biomass [cytosol] | several | - | - | -
t_Butyrate | Butyrate [boundary] <=> Butyrate [cytosol] | several | - | - | -
t_D-Lactate | D-Lactate [boundary] <=> D-Lactate [cytosol] | several | - | - | -
t_Ethanol | Ethanol [boundary] <=> Ethanol [cytosol] | several | - | - | -
t_Formate | Formate [boundary] <=> Formate [cytosol] | several | - | - | -
t_H2 | H2 [boundary] <=> H2 [cytosol] | several | - | - | -
t_L-Lactate | L-Lactate [boundary] <=> L-Lactate [cytosol] | several | - | - | -
t_Phosphate | Phosphate [boundary] <=> Phosphate [cytosol] | several | - | - | -
t_Propionate | Propionate [boundary] <=> Propionate [cytosol] | several | - | - | -
t_O2 | O2 [boundary] <=> O2 [cytosol] | several | - | - | -
t_D-Glucose | D-Glucose [boundary] <=> D-Glucose [cytosol] | several | - | - | -
t_CO2 | CO2 [boundary] <=> CO2 [cytosol] | several | - | - | -
t_Acetate | Acetate [boundary] <=> Acetate [cytosol] | several | - | - | -
t_Succinate | Succinate [boundary] <=> Succinate [cytosol] | several | - | - | -
t_H2S | H2S [boundary] <=> H2S [cytosol] | several | - | - | -
t_Fe2 | Fe2+ [boundary] <=> Fe2+ [cytosol] | several | - | - | -
t_fe3 | fe3 [boundary] <=> fe3 [cytosol] | several | - | - | -
t_Acetaldehyde | Acetaldehyde [boundary] <=> Acetaldehyde [cytosol] | several | - | - | -
t_Adenosine | Adenosine [boundary] <=> Adenosine [cytosol] | several | - | - | -
t_AMP | AMP [boundary] <=> AMP [cytosol] | several | - | - | -
t_Amylotriose | Amylotriose [boundary] <=> Amylotriose [cytosol] | several | - | - | -
t_BIOT | BIOT [boundary] <=> BIOT [cytosol] | several | - | - | -
t_Choline | Choline [boundary] <=> Choline [cytosol] | several | - | - | -
t_Cytosine | Cytosine [boundary] <=> Cytosine [cytosol] | several | - | - | -
t_DAlanine | D-Alanine [boundary] <=> D-Alanine [cytosol] | several | - | - | -
t_Deoxyadenosine | Deoxyadenosine [boundary] <=> Deoxyadenosine [cytosol] | several | - | - | -
t_Deoxyguanosine | Deoxyguanosine [boundary] <=> Deoxyguanosine [cytosol] | several | - | - | -
t_Deoxyinosine | Deoxyinosine [boundary] <=> Deoxyinosine [cytosol] | several | - | - | -
t_Deoxyuridine | Deoxyuridine [boundary] <=> Deoxyuridine [cytosol] | several | - | - | -
t_DRibose | D-Ribose [boundary] <=> D-Ribose [cytosol] | several | - | - | -
t_DSerine | D-Serine [boundary] <=> D-Serine [cytosol] | several | - | - | -
t_Glycerol | Glycerol [boundary] <=> Glycerol [cytosol] | several | - | - | -
t_GSH | GSH [boundary] <=> GSH [cytosol] | several | - | - | -
t_Guanine | Guanine [boundary] <=> Guanine [cytosol] | several | - | - | -
t_H2S2O3 | H2S2O3 [boundary] <=> H2S2O3 [cytosol] | several | - | - | -
t_Heme | Heme [boundary] <=> Heme [cytosol] | several | - | - | -
t_Homocysteine | Homocysteine [boundary] <=> Homocysteine [cytosol] | several | - | - | -
t_HYXN | HYXN [boundary] <=> HYXN [cytosol] | several | - | - | -
t_Inosine | Inosine [boundary] <=> Inosine [cytosol] | several | - | - | -
t_LACT | LACT [boundary] <=> LACT [cytosol] | several | - | - | -
t_LAlanine | L-Alanine [boundary] <=> L-Alanine [cytosol] | several | - | - | -
t_LArabinose | L-Arabinose [boundary] <=> L-Arabinose [cytosol] | several | - | - | -
t_LArginine | L-Arginine [boundary] <=> L-Arginine [cytosol] | several | - | - | -
t_LAsparagine | L-Asparagine [boundary] <=> L-Asparagine [cytosol] | several | - | - | -
t_LAspartate | L-Aspartate [boundary] <=> L-Aspartate [cytosol] | several | - | - | -
t_LCysteine | L-Cysteine [boundary] <=> L-Cysteine [cytosol] | several | - | - | -
t_LGlutamate | L-Glutamate [boundary] <=> L-Glutamate [cytosol] | several | - | - | -
t_LGlutamine | L-Glutamine [boundary] <=> L-Glutamine [cytosol] | several | - | - | -
t_LHistidine | L-Histidine [boundary] <=> L-Histidine [cytosol] | several | - | - | -
t_LInositol | L-Inositol [boundary] <=> L-Inositol [cytosol] | several | - | - | -
t_LIsoleucine | L-Isoleucine [boundary] <=> L-Isoleucine [cytosol] | several | - | - | -
t_LLeucine | L-Leucine [boundary] <=> L-Leucine [cytosol] | several | - | - | -
t_LLysine | L-Lysine [boundary] <=> L-Lysine [cytosol] | several | - | - | -
t_LMethionine | L-Methionine [boundary] <=> L-Methionine [cytosol] | several | - | - | -
t_LPhenylalanine | L-Phenylalanine [boundary] <=> L-Phenylalanine [cytosol] | several | - | - | -
t_LThreonine | L-Threonine [boundary] <=> L-Threonine [cytosol] | several | - | - | -
t_LTryptophan | L-Tryptophan [boundary] <=> L-Tryptophan [cytosol] | several | - | - | -
t_LTyrosine | L-Tyrosine [boundary] <=> L-Tyrosine [cytosol] | several | - | - | -
t_LValine | L-Valine [boundary] <=> L-Valine [cytosol] | several | - | - | -
t_Maltose | Maltose [boundary] <=> Maltose [cytosol] | several | - | - | -
t_Niacin | Niacin [boundary] <=> Niacin [cytosol] | several | - | - | -
t_Ornithine | Ornithine [boundary] <=> Ornithine [cytosol] | several | - | - | -
t_PPi | PPi [boundary] <=> PPi [cytosol] | several | - | - | -
t_Pyridoxol | Pyridoxol [boundary] <=> Pyridoxol [cytosol] | several | - | - | -
t_XAN | XAN [boundary] <=> XAN [cytosol] | several | - | - | -
t_(R)3Hydroxybutanoate | (R)-3-Hydroxybutanoate [boundary] <=> (R)-3-Hydroxybutanoate [cytosol] | several | - | - | -
t_1,3Propanediol | 1,3-Propanediol [boundary] <=> 1,3-Propanediol [cytosol] | several | - | - | -
t_5Deoxyadenosine | 5'-Deoxyadenosine [boundary] <=> 5'-Deoxyadenosine [cytosol] | several | - | - | -
t_Acetoacetate | Acetoacetate [boundary] <=> Acetoacetate [cytosol] | several | - | - | -
t_BET | BET [boundary] <=> BET [cytosol] | several | - | - | -
t_Calomide | Calomide [boundary] <=> Calomide [cytosol] | several | - | - | -
t_Cbl | Cbl [boundary] <=> Cbl [cytosol] | several | - | - | -
t_Citrate | Citrate [boundary] <=> Citrate [cytosol] | several | - | - | -
t_CysGly | Cys-Gly [boundary] <=> Cys-Gly [cytosol] | several | - | - | -
t_Glycine | Glycine [boundary] <=> Glycine [cytosol] | several | - | - | -
t_Glycolaldehyde | Glycolaldehyde [boundary] <=> Glycolaldehyde [cytosol] | several | - | - | -
t_LProline | L-Proline [boundary] <=> L-Proline [cytosol] | several | - | - | -
t_Maltohexaose | Maltohexaose [boundary] <=> Maltohexaose [cytosol] | several | - | - | -
t_Methanol | Methanol [boundary] <=> Methanol [cytosol] | several | - | - | -
t_NAcetylDglucosamine | N-Acetyl-D-glucosamine [boundary] <=> N-Acetyl-D-glucosamine [cytosol] | several | - | - | -
t_PM | PM [boundary] <=> PM [cytosol] | several | - | - | -
t_Putrescine | Putrescine [boundary] <=> Putrescine [cytosol] | several | - | - | -
t_Pyridoxal | Pyridoxal [boundary] <=> Pyridoxal [cytosol] | several | - | - | -
t_Riboflavin | Riboflavin [boundary] <=> Riboflavin [cytosol] | several | - | - | -
t_Sorbitol | Sorbitol [boundary] <=> Sorbitol [cytosol] | several | - | - | -
t_Spermidine | Spermidine [boundary] <=> Spermidine [cytosol] | several | - | - | -
t_Sucrose | Sucrose [boundary] <=> Sucrose [cytosol] | several | - | - | -
t_Taurine | Taurine [boundary] <=> Taurine [cytosol] | several | - | - | -
t_Thiamin | Thiamin [boundary] <=> Thiamin [cytosol] | several | - | - | -
t_TRHL | TRHL [boundary] <=> TRHL [cytosol] | several | - | - | -
t_Uracil | Uracil [boundary] <=> Uracil [cytosol] | several | - | - | -
t_Mn2+ | Mn2+ [boundary] <=> Mn2+ [cytosol] | several | - | - | -
t_Fumarate | Fumarate [boundary] <=> Fumarate [cytosol] | several | - | - | -
t_Adenine | Adenine [boundary] <=> Adenine [cytosol] | several | - | - | -
t_Nicotinamide | Nicotinamide [boundary] <=> Nicotinamide [cytosol] | several | - | - | -
t_Co2+ | Co2+ [boundary] <=> Co2+ [cytosol] | several | - | - | -
t_D-Arabinose | D-Arabinose [boundary] <=> D-Arabinose [cytosol] | several | - | - | -
t_D-Glutamate | D-Glutamate [boundary] <=> D-Glutamate [cytosol] | several | - | - | -
t_Nitrate | Nitrate [boundary] <=> Nitrate [cytosol] | several | - | - | -
t_Chorismate | Chorismate [boundary] <=> Chorismate [cytosol] | several | - | - | -
t_Folate | Folate [boundary] <=> Folate [cytosol] | several | - | - | -
t_N-Acetyl-D-mannosamine | N-Acetyl-D-mannosamine [boundary] <=> N-Acetyl-D-mannosamine [cytosol] | several | - | - | -
t_Siroheme | Siroheme [boundary] <=> Siroheme [cytosol] | several | - | - | -
t_Menaquinone 7 | Menaquinone 7 [boundary] <=> Menaquinone 7 [cytosol] | several | - | - | -
rxn13727: NADH dehydrogenase (menaquinone-7 & 4 protons) | NADH [cytosol] + 5 H+ [cytosol] + Menaquinone 7 [cytosol] => NAD [cytosol] + mql7 [cytosol] + 4 H+ [extracellularC] | several | 1.6.5.3 | - | -
rxn12665: NADH dehydrogenase (Menaquinone 7 & 2 protons) | NADH [cytosol] + 3 H+ [cytosol] + Menaquinone 7 [cytosol] => NAD [cytosol] + mql7 [cytosol] + 2 H+ [extracellularC] | several | - | - | -
t_2-Demethylmenaquinone 8 | 2-Demethylmenaquinone 8 [boundary] <=> 2-Demethylmenaquinone 8 [cytosol] | several | - | - | -
rxn08974: NADH dehydrogenase (demethylmenaquinone-8 & 3 protons) (periplasm) | NADH [cytosol] + 2-Demethylmenaquinone 8 [cytosol] + H+ [extracellularC] => NAD [cytosol] + 2-Demethylmenaquinol 8 [cytosol] | several | 1.6.5.3 | - | -
rxn10124: NADH dehydrogenase (demethylmenaquinone-8 & 2.8 protons) | NADH [cytosol] + 3.8 H+ [cytosol] + 2-Demethylmenaquinone 8 [cytosol] => NAD [cytosol] + 2-Demethylmenaquinol 8 [cytosol] + 2.8 H+ [extracellularC] | several | 1.6.5.3 | - | -
t_Menaquinone 8 | Menaquinone 8 [boundary] <=> Menaquinone 8 [cytosol] | several | - | - | -
rxn08973: NADH dehydrogenase (menaquinone-8 & 3 protons) (periplasm) | NADH [cytosol] + 4 H+ [cytosol] + Menaquinone 8 [cytosol] => NAD [cytosol] + Menaquinol 8 [cytosol] + 3 H+ [extracellularC] | several | 1.6.5.3 | - | -
rxn10123: NADH dehydrogenase (menaquinone-8 & 2 protons) | NADH [cytosol] + 3 H+ [cytosol] + Menaquinone 8 [cytosol] => NAD [cytosol] + Menaquinol 8 [cytosol] + 2 H+ [extracellularC] | several | 1.6.5.3 | - | -
t_Ubiquinone-8 | Ubiquinone-8 [boundary] <=> Ubiquinone-8 [cytosol] | several | - | - | -
t_2-Oxobutyrate | 2-Oxobutyrate [boundary] <=> 2-Oxobutyrate [cytosol] | several | - | - | -
t_3MOP | 3MOP [boundary] <=> 3MOP [cytosol] | several | - | - | -
t_ABEE | ABEE [boundary] <=> ABEE [cytosol] | several | - | - | -
t_Neu5Ac | Neu5Ac [boundary] <=> Neu5Ac [cytosol] | several | - | - | -
t_Glycerol-3-phosphate | Glycerol-3-phosphate [boundary] <=> Glycerol-3-phosphate [cytosol] | several | - | - | -
t_H+ | H+ [boundary] <=> H+ [cytosol] | several | - | - | -
t_Nicotinamide ribonucleotide | Nicotinamide ribonucleotide [boundary] <=> Nicotinamide ribonucleotide [cytosol] | several | - | - | -
t_PAN | PAN [boundary] <=> PAN [cytosol] | several | - | - | -
t_Pyridoxal phosphate | Pyridoxal phosphate [boundary] <=> Pyridoxal phosphate [cytosol] | several | - | - | -
t_Zn2+ | Zn2+ [boundary] <=> Zn2+ [cytosol] | several | - | - | -
t_1,2-Diacyl-sn-glycerol dioctadecanoyl | 1,2-Diacyl-sn-glycerol dioctadecanoyl [boundary] <=> 1,2-Diacyl-sn-glycerol dioctadecanoyl [cytosol] | several | - | - | -
t_meso-2,6-Diaminopimelate | meso-2,6-Diaminopimelate [boundary] <=> meso-2,6-Diaminopimelate [cytosol] | several | - | - | -
t_L-Serine | L-Serine [boundary] <=> L-Serine [cytosol] | several | - | - | -
t_D-Fructose | D-Fructose [boundary] <=> D-Fructose [cytosol] | several | - | - | -
t_D-Mannose | D-Mannose [boundary] <=> D-Mannose [cytosol] | several | - | - | -
t_D-Mannitol | D-Mannitol [boundary] <=> D-Mannitol [cytosol] | several | - | - | -
t_beta D-Galactose | beta D-Galactose [boundary] <=> beta D-Galactose [cytosol] | several | - | - | -
t_L-Fucose | L-Fucose [boundary] <=> L-Fucose [cytosol] | several | - | - | -
t_Arabinan | Arabinan [boundary] <=> Arabinan [cytosol] | several | - | - | -
t_Starch | Starch [boundary] <=> Starch [cytosol] | several | - | - | -
t_octanoate | octanoate [boundary] <=> octanoate [cytosol] | several | - | - | -
t_Melibiose | Melibiose [boundary] <=> Melibiose [cytosol] | several | - | - | -
t_Amylose | Amylose [boundary] <=> Amylose [cytosol] | several | - | - | -
t_Raffinose_Melitose | Melitose [boundary] <=> Melitose [cytosol] | several | - | - | -
t_Isovaleric_acid | Isovaleric acid [boundary] <=> Isovaleric acid [cytosol] | several | - | - | -
t_H2O2 | H2O2 [boundary] <=> H2O2 [cytosol] | several | - | - | -
t_Nitric_oxide | NO [boundary] <=> NO [cytosol] | several | - | - | -
rxn08972: NADH dehydrogenase (ubiquinone-8 & 3 protons) (periplasm) | NADH [cytosol] + 4 H+ [cytosol] + Ubiquinone-8 [cytosol] => NAD [cytosol] + Ubiquinol-8 [cytosol] + 3 H+ [extracellularC] | several | 1.6.5.3 | - | -
rxn06111: NADH:ubiquinone oxidoreductase | QH2 [cytosol] => Q [cytosol] + 2 H+ [extracellularC] | several | 1.6.5.3, 1.6.99.3 | - | -
rxn13726: NADH dehydrogenase (ubiquinone-8 & 4 protons) | NADH [cytosol] + 5 H+ [cytosol] + Ubiquinone-8 [cytosol] => NAD [cytosol] + Ubiquinol-8 [cytosol] + 4 H+ [extracellularC] | several | 1.6.5.3 | - | -
rxn13729: NADH dehydrogenase (methylmenaquinone-7 & 4 protons) | NADH [cytosol] + 5 H+ [cytosol] + methylmenaquinone 7 [cytosol] => NAD [cytosol] + methymenaquinol 7 [cytosol] + 4 H+ [extracellularC] | several | 1.6.5.3 | - | -
rxn10122: NADH dehydrogenase (ubiquinone-8 & 3.5 protons) | NADH [cytosol] + 4.5 H+ [cytosol] + Ubiquinone-8 [cytosol] => NAD [cytosol] + Ubiquinol-8 [cytosol] + 3.5 H+ [extracellularC] | several | 1.6.5.3 | - | -
t_Sulfite | Sulfite [boundary] <=> Sulfite [cytosol] | several | - | - | -